RNA processing > pre-mRNA splicing > U2-type-intron-specific major spliceosome > U4/U6 U5 small nuclear ribonucleoprotein particle (snRNP) > protein factor (USP39)
Malus domestica, MapMan bin assignment (PLAZA 5.0)

Identifier: 16.2.1.5.4
Parent bin: RNA processing > pre-mRNA splicing > U2-type-intron-specific major spliceosome > U4/U6 U5 small nuclear ribonucleoprotein particle (snRNP)

Genes assigned to this bin (2):
- MD10G1331700
- MD05G1357700
